Pyruvate metabolism - Cyanobacterium sp. HL-69
KEGG pathway cyl00620
Organism: Cyanobacterium sp. HL-69 (Prokaryotes > Bacteria > Cyanobacteriota > Cyanobacterium)
The steps and any description are KEGG's general ones. This genome's genes are matched to them by orthology.
Class: Metabolism > Carbohydrate metabolism

Pyruvate oxidation, pyruvate => acetyl-CoA (module M00307, complete in this genome)
1) Pyruvate + Thiamin diphosphate => 2-(alpha-Hydroxyethyl)thiamine diphosphate. Pyruvate + Thiamin diphosphate <=> 2-(alpha-Hydroxyethyl)thiamine diphosphate + CO2 (R00014, EC 1.2.4.1). Catalysed by pyruvate dehydrogenase E1 component subunit alpha: pdhA (AA637_00635); pyruvate dehydrogenase E1 component subunit beta: pdhB (AA637_12975).
2) 2-(alpha-Hydroxyethyl)thiamine diphosphate + Enzyme N6-(lipoyl)lysine <=> [Dihydrolipoyllysine-residue acetyltransferase] S-acetyldihydrolipoyllysine + Thiamin diphosphate (R03270, EC 1.2.4.1). Catalysed by pyruvate dehydrogenase E1 component subunit alpha: pdhA; pyruvate dehydrogenase E1 component subunit beta: pdhB.
3) [Dihydrolipoyllysine-residue acetyltransferase] S-acetyldihydrolipoyllysine <=> Acetyl-CoA + Enzyme N6-(dihydrolipoyl)lysine. Acetyl-CoA + Enzyme N6-(dihydrolipoyl)lysine <=> CoA + [Dihydrolipoyllysine-residue acetyltransferase] S-acetyldihydrolipoyllysine (R02569, EC 2.3.1.12). Catalysed by pyruvate dehydrogenase E2 component (dihydrolipoyllysine-residue acetyltransferase): pdhC (AA637_00330).
Alternative to steps 1-3: Pyruvate => Acetyl-CoA. Pyruvate + CoA + NAD+ <=> Acetyl-CoA + CO2 + NADH + H+ (R00209, EC 1.2.1.104). Catalysed by pyruvate dehydrogenase E1 component subunit alpha: pdhA; pyruvate dehydrogenase E1 component subunit beta: pdhB; dihydrolipoyl dehydrogenase: pdhD (AA637_08720); pyruvate dehydrogenase E2 component (dihydrolipoyllysine-residue acetyltransferase): pdhC.
4) Enzyme N6-(dihydrolipoyl)lysine <=> Enzyme N6-(lipoyl)lysine. Enzyme N6-(dihydrolipoyl)lysine + NAD+ <=> Enzyme N6-(lipoyl)lysine + NADH + H+ (R07618, EC 1.8.1.4). Catalysed by dihydrolipoyl dehydrogenase: pdhD.

CAM (Crassulacean acid metabolism), dark (module M00168, complete in this genome)
1) Phosphoenolpyruvate + CO2 => Oxaloacetate. Orthophosphate + Oxaloacetate <=> H2O + Phosphoenolpyruvate + CO2 (R00345, EC 4.1.1.31). Catalysed by phosphoenolpyruvate carboxylase: ppcA (AA637_14585).
2) Oxaloacetate <=> (S)-Malate. (S)-Malate + NAD+ <=> Oxaloacetate + NADH + H+ (R00342, EC 1.1.1.37). Catalysed by malate dehydrogenase: mdh (AA637_02500).

Further reactions
Acetyl phosphate <=> Acetate. ATP + Acetate <=> ADP + Acetyl phosphate (R00315, EC 2.7.2.1). Catalysed by acetate kinase: ackA (AA637_07990).
Pyruvate <=> Phosphoenolpyruvate. ATP + Pyruvate + H2O <=> AMP + Phosphoenolpyruvate + Orthophosphate (R00199, EC 2.7.9.2). Catalysed by pyruvate, water dikinase: ppsA (AA637_00100), pps (AA637_05855).
Phosphoenolpyruvate => Pyruvate. ATP + Pyruvate <=> ADP + Phosphoenolpyruvate (R00200, EC 2.7.1.40). Catalysed by pyruvate kinase: pyk (AA637_00270).
Acetyl-CoA + Formate <=> Pyruvate. Acetyl-CoA + Formate <=> CoA + Pyruvate (R00212, EC 2.3.1.54). Catalysed by formate C-acetyltransferase: pflD (AA637_09320).
Acetate <=> Acetyl adenylate. ATP + Acetate <=> Diphosphate + Acetyl adenylate (R00316, EC 6.2.1.1). Catalysed by acetyl-CoA synthetase: acs (AA637_06880).
Acetyl adenylate <=> Acetyl-CoA. Acetyl adenylate + CoA <=> AMP + Acetyl-CoA (R00236, EC 6.2.1.1). Catalysed by acetyl-CoA synthetase: acs.
(S)-Malate <=> Pyruvate. (S)-Malate + NAD+ <=> Pyruvate + CO2 + NADH + H+ (R00214, EC 1.1.1.38). Catalysed by malate dehydrogenase (oxaloacetate-decarboxylating): maeA (AA637_09750).
Acetyl-CoA => Malonyl-CoA. ATP + Acetyl-CoA + HCO3- <=> ADP + Orthophosphate + Malonyl-CoA (R00742, EC 6.4.1.2). Catalysed by acetyl-CoA carboxylase, biotin carboxylase subunit: accC (AA637_11560); acetyl-CoA carboxylase carboxyl transferase subunit alpha: accA (AA637_00660); acetyl-CoA carboxylase carboxyl transferase subunit beta: accD (AA637_06465); acetyl-CoA carboxylase biotin carboxyl carrier protein: accB (AA637_02875).
Acetyl-CoA => alpha-Isopropylmalate. alpha-Isopropylmalate + CoA <=> Acetyl-CoA + 3-Methyl-2-oxobutanoic acid + H2O (R01213, EC 2.3.3.13). Catalysed by 2-isopropylmalate synthase: leuA (AA637_00170), AA637_02795.
Phosphoenolpyruvate => Pyruvate. Nucleoside triphosphate + Pyruvate <=> NDP + Phosphoenolpyruvate (R02320, EC 2.7.1.40). Catalysed by pyruvate kinase: pyk.
(S)-Malate <=> Fumarate. (S)-Malate <=> Fumarate + H2O (R01082, EC 4.2.1.2). Catalysed by fumarate hydratase, class II: fumC (AA637_06475).
(S)-Lactate <=> Pyruvate. (S)-Lactate + NAD+ <=> Pyruvate + NADH + H+ (R00703, EC 1.1.1.27). Catalysed by L-lactate dehydrogenase: ldh (AA637_09125).
Acetaldehyde <=> Acetyl-CoA. Acetaldehyde + CoA + NAD+ <=> Acetyl-CoA + NADH + H+ (R00228, EC 1.2.1.10). Catalysed by acetaldehyde dehydrogenase / alcohol dehydrogenase: adhE (AA637_04855).
Acetaldehyde <=> Acetate. Acetaldehyde + NAD+ + H2O <=> Acetate + NADH + H+ (R00710, EC 1.2.1.3). Catalysed by aldehyde dehydrogenase (NAD+): AA637_00960.
Ethanol <=> Acetaldehyde. Ethanol + NAD+ <=> Acetaldehyde + NADH + H+ (R00754, EC 1.1.1.1). Catalysed by S-(hydroxymethyl)glutathione dehydrogenase / alcohol dehydrogenase: frmA (AA637_09520); acetaldehyde dehydrogenase / alcohol dehydrogenase: adhE.
(R)-S-Lactoylglutathione => (R)-Lactate. (R)-S-Lactoylglutathione + H2O <=> Glutathione + (R)-Lactate (R01736, EC 3.1.2.6). Catalysed by hydroxyacylglutathione hydrolase: gloB (AA637_09935).
(R)-S-Lactoylglutathione <=> Methylglyoxal. (R)-S-Lactoylglutathione <=> Glutathione + Methylglyoxal (R02530, EC 4.4.1.5). Catalysed by lactoylglutathione lyase: gloA (AA637_05310).

Modules complete in this genome
CAM (Crassulacean acid metabolism), dark (M00168)
Pyruvate oxidation, pyruvate => acetyl-CoA (M00307)
